A KEGG organism pathway
Organism: Nitrosopumilus piranensis (Prokaryotes > Archaea > Nitrososphaerota > Nitrosopumilus)
Genes are placed on KEGG's reference pathway by orthology. The organism may not use every step.
Only part of this genome's gene assignments is listed here.

[Reactions]
  Acetoacetyl-[acp] <=> (3R)-3-Hydroxybutanoyl-[acyl-carrier protein]. (3R)-3-Hydroxybutanoyl-[acyl-carrier protein] + NADP+ <=> Acetoacetyl-[acp] + NADPH + H+ (R04533, EC 1.1.1.100). Catalysed by 3-oxoacyl-[acyl-carrier protein] reductase: NPIRD3C_0052, NPIRD3C_0072, NPIRD3C_0496.
  3-Oxohexanoyl-[acp] <=> (3R)-3-Hydroxyhexanoyl-[acyl-carrier protein]. (3R)-3-Hydroxyhexanoyl-[acyl-carrier protein] + NADP+ <=> 3-Oxohexanoyl-[acp] + NADPH + H+ (R04953, EC 1.1.1.100). Catalysed by 3-oxoacyl-[acyl-carrier protein] reductase: NPIRD3C_0052, NPIRD3C_0072, NPIRD3C_0496.
  3-Oxooctanoyl-[acp] <=> (3R)-3-Hydroxyoctanoyl-[acyl-carrier protein]. (3R)-3-Hydroxyoctanoyl-[acyl-carrier protein] + NADP+ <=> 3-Oxooctanoyl-[acp] + NADPH + H+ (R04536, EC 1.1.1.100). Catalysed by 3-oxoacyl-[acyl-carrier protein] reductase: NPIRD3C_0052, NPIRD3C_0072, NPIRD3C_0496.
  3-Oxodecanoyl-[acp] <=> (3R)-3-Hydroxydecanoyl-[acyl-carrier protein]. (3R)-3-Hydroxydecanoyl-[acyl-carrier protein] + NADP+ <=> 3-Oxodecanoyl-[acp] + NADPH (R04534, EC 1.1.1.100). Catalysed by 3-oxoacyl-[acyl-carrier protein] reductase: NPIRD3C_0052, NPIRD3C_0072, NPIRD3C_0496.
  3-Oxododecanoyl-[acp] <=> (3R)-3-Hydroxydodecanoyl-[acyl-carrier protein]. (3R)-3-Hydroxydodecanoyl-[acyl-carrier protein] + NADP+ <=> 3-Oxododecanoyl-[acp] + NADPH + H+ (R04964, EC 1.1.1.100). Catalysed by 3-oxoacyl-[acyl-carrier protein] reductase: NPIRD3C_0052, NPIRD3C_0072, NPIRD3C_0496.
  3-Oxotetradecanoyl-[acp] <=> (3R)-3-Hydroxytetradecanoyl-[acyl-carrier protein]. (3R)-3-Hydroxytetradecanoyl-[acyl-carrier protein] + NADP+ <=> 3-Oxotetradecanoyl-[acp] + NADPH + H+ (R04566, EC 1.1.1.100). Catalysed by 3-oxoacyl-[acyl-carrier protein] reductase: NPIRD3C_0052, NPIRD3C_0072, NPIRD3C_0496.
  3-Oxohexadecanoyl-[acp] <=> (3R)-3-Hydroxypalmitoyl-[acyl-carrier protein]. (3R)-3-Hydroxypalmitoyl-[acyl-carrier protein] + NADP+ <=> 3-Oxohexadecanoyl-[acp] + NADPH + H+ (R04543, EC 1.1.1.100). Catalysed by 3-oxoacyl-[acyl-carrier protein] reductase: NPIRD3C_0052, NPIRD3C_0072, NPIRD3C_0496.
  3-Oxoacyl-[acyl-carrier protein] <=> (3R)-3-Hydroxyacyl-[acyl-carrier protein]. (3R)-3-Hydroxyacyl-[acyl-carrier protein] + NADP+ <=> 3-Oxoacyl-[acyl-carrier protein] + NADPH + H+ (R02767, EC 1.1.1.100). Catalysed by 3-oxoacyl-[acyl-carrier protein] reductase: NPIRD3C_0052, NPIRD3C_0072, NPIRD3C_0496.
  3-Oxostearoyl-[acp] <=> (3R)-3-Hydroxyoctadecanoyl-[acyl-carrier protein]. 3-Oxostearoyl-[acp] + NADPH + H+ <=> (3R)-3-Hydroxyoctadecanoyl-[acyl-carrier protein] + NADP+ (R07763, EC 1.1.1.100). Catalysed by 3-oxoacyl-[acyl-carrier protein] reductase: NPIRD3C_0052, NPIRD3C_0072, NPIRD3C_0496.

This pathway is Fatty acid biosynthesis - Nitrosopumilus piranensis.
KEGG pathway nid00061
Class: Metabolism > Lipid metabolism
